Histidine metabolism in Frankia symbiont of Datisca glomerata 4085684
Subsystem of EMBL GEMs Frankia symbiont of Datisca glomerata 4085684, a genome-scale metabolic model of Frankia symbiont of Datisca glomerata 4085684. It holds 11 reactions and 11 genes.
The model file names no subsystems; reactions are grouped by the subsystem or pathway that their identifiers have in BiGG, VMH, KEGG or MetaCyc, so a group may be only a fragment of its pathway.

1. Allantoate amidinohydrolase  reversible (ALLTAHr), EC 3.5.3.4
   Allantoate + H2O <=> (-)-Ureidoglycolate + Urea  (cytosol)
   Genes: WP_013872671.1

2. Phosphoribosylpyrophosphate synthetase (PRPPS), EC 2.7.6.1
   ATP + Alpha-D-Ribose 5-phosphate <=> AMP + H+ + 5-Phospho-alpha-D-ribose 1-diphosphate  (cytosol)
   Genes: WP_013872242.1

3. ATP phosphoribosyltransferase (ATPPRT), EC 2.4.2.17
   ATP + 5-Phospho-alpha-D-ribose 1-diphosphate => Diphosphate + 1-(5-Phosphoribosyl)-ATP  (cytosol)
   Genes: WP_013872180.1

4. Phosphoribosyl-ATP pyrophosphatase (PRATPP), EC 3.6.1.31
   H2O + 1-(5-Phosphoribosyl)-ATP => H+ + Diphosphate + 1-(5-Phosphoribosyl)-AMP  (cytosol)
   Genes: WP_043602875.1

5. Phosphoribosyl-AMP cyclohydrolase (PRAMPC), EC 3.5.4.19
   H2O + 1-(5-Phosphoribosyl)-AMP => 1-(5-Phosphoribosyl)-5-[(5-phosphoribosylamino)methylideneamino]imidazole-4-carboxamide  (cytosol)
   Genes: WP_050803532.1

6. 1-(5-phosphoribosyl)-5-[(5-phosphoribosylamino)methylideneamino)imidazole-4-carboxamide isomerase (PRMICI), EC 5.3.1.16
   1-(5-Phosphoribosyl)-5-[(5-phosphoribosylamino)methylideneamino]imidazole-4-carboxamide <=> 5-[(5-phospho-1-deoxyribulos-1-ylamino)methylideneamino]-1-(5-phosphoribosyl)imidazole-4-carboxamide  (cytosol)
   Genes: WP_043603659.1

7. Imidazole-glycerol-3-phosphate synthase (IG3PS), EC 4.1.3.-
   L-Glutamine + 5-[(5-phospho-1-deoxyribulos-1-ylamino)methylideneamino]-1-(5-phosphoribosyl)imidazole-4-carboxamide => 5-Amino-1-(5-Phospho-D-ribosyl)imidazole-4-carboxamide + D-erythro-1-(Imidazol-4-yl)glycerol 3-phosphate + L-Glutamate + H+  (cytosol)
   Genes: WP_013874075.1

8. Imidazoleglycerol-phosphate dehydratase (IGPDH), EC 4.2.1.19
   D-erythro-1-(Imidazol-4-yl)glycerol 3-phosphate => H2O + 3-(Imidazol-4-yl)-2-oxopropyl phosphate  (cytosol)
   Genes: WP_013873786.1

9. Histidinol-phosphate transaminase (HSTPT), EC 2.6.1.9
   L-Glutamate + 3-(Imidazol-4-yl)-2-oxopropyl phosphate => 2-Oxoglutarate + L-Histidinol phosphate  (cytosol)
   Genes: WP_013873787.1

10. Histidinol-phosphatase (HISTP), EC 3.1.3.15
   H2O + L-Histidinol phosphate => L-Histidinol + Phosphate  (cytosol)
   Genes: WP_013872443.1

11. Histidinol dehydrogenase (HISTD), EC 1.1.1.23
   H2O + L-Histidinol + 2 Nicotinamide adenine dinucleotide => 3 H+ + L-Histidine + 2 Nicotinamide adenine dinucleotide - reduced  (cytosol)
   Genes: WP_043606229.1

Genes: WP_013872671.1, WP_013872180.1, WP_043606229.1, WP_013872443.1, WP_013873787.1, WP_013874075.1, WP_013873786.1, WP_050803532.1, WP_043602875.1, WP_043603659.1, WP_013872242.1